One subsystem of EMBL GEMs Microvirga guangxiensis CGMCC 1 7666, a genome-scale metabolic model of Microvirga guangxiensis CGMCC 1 7666: 3 reactions and 3 genes.
The model file names no subsystems; reactions are grouped by the subsystem or pathway that their identifiers have in BiGG, VMH, KEGG or MetaCyc, so a group may be only a fragment of its pathway.

reaction | equation | compartment | EC | gene rule | PMID
HSDx | L-Homoserine + Nicotinamide adenine dinucleotide <-> L-Aspartate 4-semialdehyde + H+ + Nicotinamide adenine dinucleotide - reduced | cytosol | 1.1.1.3 | WP_091135048.1 | -
L-allo-Threonine Aldolase | L-Allo-threonine -> Acetaldehyde + Glycine | cytosol | 4.1.2.5 | WP_091134954.1 or WP_091137429.1 | -
Threonine aldolase | L-Threonine -> Acetaldehyde + Glycine | cytosol | 4.1.2.5 | WP_091134954.1 or WP_091137429.1 | -

Genes: WP_091135048.1, WP_091134954.1, WP_091137429.1

Subsystem: Glycine, serine, alanine, and threonine metabolism